Organism: Mixta gaviniae DSM 22758, genome GCF_002953195.1 (Gammaproteobacteria); 21 of 21 orthologous groups of one pathway present.

- RpsA, Ribosomal protein S1 (COG0539): C2E15_RS07640 (WP_104956837.1, 557 aa)
- RpsB, Ribosomal protein S2 (COG0052): C2E15_RS04740 (WP_104956348.1, 241 aa)
- RpsC, Ribosomal protein S3 (COG0092): C2E15_RS02105 (WP_038629758.1, 233 aa)
- RpsD, Ribosomal protein S4 or related protein (COG0522): C2E15_RS02195 (WP_038629769.1, 206 aa)
- RpsE, Ribosomal protein S5 (COG0098): C2E15_RS02160 (WP_104955945.1, 166 aa)
- RpsF, Ribosomal protein S6 (COG0360): C2E15_RS18560 (WP_104958681.1, 131 aa)
- RpsG, Ribosomal protein S7 (COG0049): C2E15_RS02040 (WP_038629748.1, 156 aa)
- RpsH, Ribosomal protein S8 (COG0096): C2E15_RS02145 (WP_017374146.1, 130 aa)
- RpsI, Ribosomal protein S9 (COG0103): C2E15_RS02520 (WP_038628814.1, 130 aa)
- RpsJ, Ribosomal protein S10 (COG0051): C2E15_RS02070 (WP_001181005.1, 103 aa)
- RpsK, Ribosomal protein S11 (COG0100): C2E15_RS02190 (WP_004160563.1, 129 aa)
- RpsL, Ribosomal protein S12 (COG0048): C2E15_RS02035 (WP_003852912.1, 124 aa)
- RpsM, Ribosomal protein S13 (COG0099): C2E15_RS02185 (WP_008457189.1, 118 aa)
- RpsN, Ribosomal protein S14 (COG0199): C2E15_RS02140 (WP_038629763.1, 101 aa)
- RpsO, Ribosomal protein S15P/S13E (COG0184): C2E15_RS02775 (WP_085068276.1, 89 aa)
- RpsP, Ribosomal protein S16 (COG0228): C2E15_RS16620 (WP_038624540.1, 82 aa)
- RpsQ, Ribosomal protein S17 (COG0186): C2E15_RS02120 (WP_013510766.1, 84 aa)
- RpsR, Ribosomal protein S18 (COG0238): C2E15_RS18550 (WP_000135199.1, 75 aa)
- RpsS, Ribosomal protein S19 (COG0185): C2E15_RS02095 (WP_004929772.1, 92 aa)
- RpsT, Ribosomal protein S20 (COG0268): C2E15_RS04075 (WP_038628374.1, 87 aa)
- RpsU, Ribosomal protein S21 (COG0828): C2E15_RS17930 (WP_001144069.1, 71 aa)

Pathway or system: Ribosome 30S subunit.
